Terpenoid backbone biosynthesis - Geotrypetes seraphini (Gaboon caecilian)
KEGG pathway gsh00900
Organism: Geotrypetes seraphini (Gaboon caecilian) (Eukaryotes > Animals > Amphibians > Gymnophiona)
Derived from the reference map by orthology, which does not show that the pathway is active here.
Class: Metabolism > Metabolism of terpenoids and polyketides

Terpenoids, also known as isoprenoids, are a large class of natural products consisting of isoprene (C5) units. There are two biosynthetic pathways, the mevalonate pathway and the non-mevalonate pathway or the MEP/DOXP pathway, for the terpenoid building blocks: isopentenyl diphosphate (IPP) and dimethylallyl diphosphate (DMAPP). The action of prenyltransferases then generates higher-order building blocks: geranyl diphosphate (GPP), farsenyl diphosphate (FPP), and geranylgeranyl diphosphate (GGPP), which are the precursors of monoterpenoids (C10), sesquiterpenoids (C15), and diterpenoids (C20), respectively. Condensation of these building blocks gives rise to the precursors of sterols (C30) and carotenoids (C40). The MEP/DOXP pathway is absent in higher animals and fungi, but in green plants the MEP/DOXP and mevalonate pathways co-exist in separate cellular compartments. The MEP/DOXP pathway, operating in the plastids, is responsible for the formation of essential oil monoterpenes and linalyl acetate, some sesquiterpenes, diterpenes, and carotenoids and phytol. The mevalonate pathway, operating in the cytosol, gives rise to triterpenes, sterols, and most sesquiterpenes.

C5 isoprenoid biosynthesis, mevalonate pathway (module M00095, complete in this genome):
(1) Acetyl-CoA <=> Acetoacetyl-CoA. 2 Acetyl-CoA <=> CoA + Acetoacetyl-CoA (R00238, EC 2.3.1.9). Catalysed by acetyl-CoA C-acetyltransferase: ACAT2 (117357965), ACAT1 (117362454), 117366295.
(2) Acetoacetyl-CoA + Acetyl-CoA => (S)-3-Hydroxy-3-methylglutaryl-CoA. (S)-3-Hydroxy-3-methylglutaryl-CoA + CoA <=> Acetyl-CoA + H2O + Acetoacetyl-CoA (R01978, EC 2.3.3.10). Catalysed by hydroxymethylglutaryl-CoA synthase: 117346763, HMGCS1 (117354398).
(3) (S)-3-Hydroxy-3-methylglutaryl-CoA => (R)-Mevalonate. (R)-Mevalonate + CoA + 2 NADP+ <=> (S)-3-Hydroxy-3-methylglutaryl-CoA + 2 NADPH + 2 H+ (R02082, EC 1.1.1.34). Catalysed by hydroxymethylglutaryl-CoA reductase (NADPH): HMGCR (117353053).
(4) (R)-Mevalonate => (R)-5-Phosphomevalonate. ATP + (R)-Mevalonate <=> ADP + (R)-5-Phosphomevalonate (R02245, EC 2.7.1.36). Catalysed by mevalonate kinase: MVK (117365596).
(5) (R)-5-Phosphomevalonate => (R)-5-Diphosphomevalonate. ATP + (R)-5-Phosphomevalonate <=> ADP + (R)-5-Diphosphomevalonate (R03245, EC 2.7.4.2). Catalysed by phosphomevalonate kinase: PMVK (117349921).
(6) (R)-5-Diphosphomevalonate => Isopentenyl diphosphate. ATP + (R)-5-Diphosphomevalonate <=> ADP + Orthophosphate + Isopentenyl diphosphate + CO2 (R01121, EC 4.1.1.33). Catalysed by diphosphomevalonate decarboxylase: MVD (117358624).
(7) Isopentenyl diphosphate <=> Dimethylallyl diphosphate (R01123, EC 5.3.3.2). Catalysed by isopentenyl-diphosphate Delta-isomerase: IDI1 (117354296).

C10-C20 isoprenoid biosynthesis, non-plant eukaryotes (module M00367, complete in this genome):
(1) Dimethylallyl diphosphate + Isopentenyl diphosphate => Geranyl diphosphate. Dimethylallyl diphosphate + Isopentenyl diphosphate <=> Diphosphate + Geranyl diphosphate (R01658, EC 2.5.1.1). Catalysed by farnesyl diphosphate synthase: FDPS (117350193); geranylgeranyl diphosphate synthase, type III: GGPS1 (117358059).
(2) Geranyl diphosphate + Isopentenyl diphosphate => trans,trans-Farnesyl diphosphate. Geranyl diphosphate + Isopentenyl diphosphate <=> Diphosphate + trans,trans-Farnesyl diphosphate (R02003, EC 2.5.1.10). Catalysed by farnesyl diphosphate synthase: FDPS; geranylgeranyl diphosphate synthase, type III: GGPS1.
(3) trans,trans-Farnesyl diphosphate + Isopentenyl diphosphate => Geranylgeranyl diphosphate. trans,trans-Farnesyl diphosphate + Isopentenyl diphosphate <=> Diphosphate + Geranylgeranyl diphosphate (R02061, EC 2.5.1.29). Catalysed by geranylgeranyl diphosphate synthase, type III: GGPS1.

Further reactions:
  Isopentenyl phosphate => Isopentenyl diphosphate. ATP + Isopentenyl phosphate <=> ADP + Isopentenyl diphosphate (R10093, EC 2.7.4.26). Catalysed by isopentenyl phosphate kinase: 117347485.
  trans,trans-Farnesyl diphosphate => ditrans,polycis-Polyprenyl diphosphate. trans,trans-Farnesyl diphosphate + n Isopentenyl diphosphate <=> ditrans,polycis-Polyprenyl diphosphate + n Diphosphate (R05556, EC 2.5.1.87). Catalysed by ditrans,polycis-polyprenyl diphosphate synthase: DHDDS (117365678); dehydrodolichyl diphosphate syntase complex subunit NUS1: NUS1 (117357297).
  trans,trans-Farnesyl diphosphate => all-trans-Decaprenyl diphosphate. trans,trans-Farnesyl diphosphate + 7 Isopentenyl diphosphate <=> all-trans-Decaprenyl diphosphate + 7 Diphosphate (R09249, EC 2.5.1.91). Catalysed by decaprenyl-diphosphate synthase subunit 1: PDSS1 (117354252); decaprenyl-diphosphate synthase subunit 2: PDSS2 (117357975).
  trans,trans-Farnesyl diphosphate => S-Farnesyl protein. trans,trans-Farnesyl diphosphate + Protein-cysteine <=> S-Farnesyl protein + Diphosphate (R09844, EC 2.5.1.58). Catalysed by protein farnesyltransferase subunit beta: FNTB (117364015); protein farnesyltransferase/geranylgeranyltransferase type-1 subunit alpha: FNTA (117346106).
  S-Farnesyl protein => Protein C-terminal S-farnesyl-L-cysteine. S-Farnesyl protein + H2O <=> Protein C-terminal S-farnesyl-L-cysteine + Peptide (R09845, EC 3.4.24.84). Catalysed by STE24 endopeptidase: ZMPSTE24 (117365143); intramembrane prenyl-peptidase: RCE1 (117365055).
  Protein C-terminal S-farnesyl-L-cysteine => Protein C-terminal S-farnesyl-L-cysteine methyl ester. S-Adenosyl-L-methionine + Protein C-terminal S-farnesyl-L-cysteine <=> S-Adenosyl-L-homocysteine + Protein C-terminal S-farnesyl-L-cysteine methyl ester (R04496, EC 2.1.1.100). Catalysed by protein-S-isoprenylcysteine O-methyltransferase: ICMT (117349389).
  Farnesylcysteine => 2-trans,6-trans-Farnesal. Farnesylcysteine + Oxygen + H2O <=> 2-trans,6-trans-Farnesal + L-Cysteine + Hydrogen peroxide (R09562, EC 1.8.3.5, 1.8.3.6). Catalysed by prenylcysteine oxidase / farnesylcysteine lyase: PCYOX1L (117351732), PCYOX1 (117362234).

Modules complete in this genome:
  C10-C20 isoprenoid biosynthesis, non-plant eukaryotes (M00367)
  C5 isoprenoid biosynthesis, mevalonate pathway (M00095)
